LPS core biosynthesis in Shewanella psychrophila

Class: Bacterial outer membrane biogenesis. Proteins placed by automatic annotation (unreviewed entries).

Member: D-glycero-beta-D-manno-heptose-7-phosphate kinase (EC 2.7.1.167); D-glycero-beta-D-manno-heptose 1-phosphate adenylyltransferase (EC 2.7.7.70). Genes: hldE (Sps_00161, A0A1S6HIN0)
  D-glycero-beta-D-manno-heptose 7-phosphate + ATP = D-glycero-beta-D-manno-heptose 1,7-bisphosphate + ADP + H(+) [RHEA:27473]
  D-glycero-beta-D-manno-heptose 1-phosphate + ATP + H(+) = ADP-D-glycero-beta-D-manno-heptose + diphosphate [RHEA:27465]
Member: lipid IVA 3-deoxy-D-manno-octulosonic acid transferase (EC 2.4.99.12). Genes: Sps_00145 (A0A1S6HIM4)
  lipid IVA (E. coli) + CMP-3-deoxy-beta-D-manno-octulosonate = alpha-Kdo-(2->6)-lipid IVA (E. coli) + CMP + H(+) [RHEA:28066]
Member: 3-deoxy-D-manno-octulosonic acid kinase (EC 2.7.1.166). Genes: kdkA (Sps_00146, A0A1S6HIL6)
  an alpha-Kdo-(2->6)-lipid IVA + ATP = a 4-O-phospho-alpha-Kdo-(2->6)-lipid IVA + ADP + H(+) [RHEA:74271]
